L-methionine biosynthesis via de novo pathway in Streptomyces zinciresistens K42

Class: Amino-acid biosynthesis. Proteins placed by automatic annotation (unreviewed entries).

Sub-pathway: L-homoserine from L-aspartate
Step 1 of 3: aspartate kinase (EC 2.7.2.4). Genes: SZN_26566 (G2GIH3)
  L-aspartate + ATP = 4-phospho-L-aspartate + ADP [RHEA:23776]
Step 2 of 3: aspartate-semialdehyde dehydrogenase (EC 1.2.1.11). Genes: asd (SZN_26561, G2GIH2), asd (SZN_30097, G2GKH6)
  L-aspartate 4-semialdehyde + phosphate + NADP(+) = 4-phospho-L-aspartate + NADPH + H(+) [RHEA:24284]
Step 3 of 3: homoserine dehydrogenase (EC 1.1.1.3). Genes: SZN_26209 (G2GIA2)
  L-homoserine + NAD(+) = L-aspartate 4-semialdehyde + NADH + H(+) [RHEA:15757]
  L-homoserine + NADP(+) = L-aspartate 4-semialdehyde + NADPH + H(+) [RHEA:15761]

Sub-pathway: L-methionine from L-homocysteine (MetH route)
Step 1 of 1: methionine synthase (EC 2.1.1.13). Genes: SZN_14671 (G2GBR0)
  (6S)-5-methyl-5,6,7,8-tetrahydrofolate + L-homocysteine = (6S)-5,6,7,8-tetrahydrofolate + L-methionine [RHEA:11172]
